595468.4 (emmamglass/ProbioticsAndWomensHealth): Porphyrin and chlorophyll metabolism
Organism: Gleimia hominis
19 reactions and 23 genes.
The model file names no subsystems; reactions are grouped by the subsystem or pathway that their identifiers have in BiGG, VMH, KEGG or MetaCyc, so a group may be only a fragment of its pathway.
The model names genes by KEGG entries, such as bpsa:BBU_1201. These are probably homologs, not this organism's own genes.

1. CobT (rxn38087_c), EC 2.4.2.21
   Dimethylbenzimidazole + Nicotinate ribonucleotide ⇌ Niacin + alpha-Ribazole 5'-phosphate + H+  (cytosol)
   Genes: bpsa:BBU_1201

2. alpha-ribazole 5-phosphate phosphatase (rxn03150_c), EC 3.1.3.73
   H2O + alpha-Ribazole 5'-phosphate → alpha-Ribazole + Phosphate  (cytosol)
   Genes: cpeg:CPELA_03320 or cgk:CGERO_07715

3. ATP:cobinamide Cobeta-adenosyltransferase (rxn05029_c), EC 2.5.1.17
   Cobinamide + ATP ⇌ Triphosphate + Adenosyl cobinamide  (cytosol)
   Genes: cya:CYA_1205

4. ATP:cob(I)yrinic acid-a,c-diamide Cobeta-adenosyltransferase (rxn03535_c), EC 2.5.1.17
   Cob(I)yrinate diamide + ATP ⇌ Adenosyl cobyrinate diamide + Triphosphate  (cytosol)
   Genes: cya:CYA_1205

5. Atp:Cob(I)Alamin Co-Beta-Adenosyltransferase (rxn08194_c), EC 2.5.1.17
   Cbl + ATP ⇌ Calomide + Triphosphate  (cytosol)
   Genes: cya:CYA_1205

6. adenosylcobyric acid synthase (glutamine-hydrolysing) (rxn03540_c), EC 6.3.5.10
   4 H2O + 4 ATP + 4 L-Glutamine + Adenosyl cobyrinate diamide ⇌ Adenosylcobyric acid + 4 ADP + 4 Phosphate + 4 L-Glutamate + 4 H+  (cytosol)
   Genes: mwo:MWSIV6_1163

7. S-Adenosyl-L-Methionine:Cobalt-Precorrin-5B (C1)-Methyltransferase (rxn07587_c), EC 2.1.1.195
   Cobalt-precorrin 5B + S-Adenosyl-L-methionine ⇌ Cobalt-precorrin 6 + S-Adenosyl-homocysteine + H+  (cytosol)
   Genes: fpr:FP2_02770 or fpa:FPR_29210 or pth:PTH_0951 or fpra:CG447_11805

8. Uroporphyrinogen Methyltransferase (rxn35413_c), EC 2.1.1.107
   UroporphyrinogenIII + 2 S-Adenosyl-L-methionine ⇌ Precorrin 2 + 2 S-Adenosyl-homocysteine + H+  (cytosol)
   Genes: aai:AARI_27360

9. Anaerobic Cobalt Chelatase (rxn37661_c), EC 4.99.1.3
   Co2+ + Sirohydrochlorin ⇌ Cobalt-precorrin 2 + 2 H+  (cytosol)
   Genes: kal:KALB_1452 or lgo:JCM16774_2166

10. (S)-4-Amino-5-oxopentanoate 4,5-aminomutase (rxn38136_c), EC 5.4.3.8
   L-Glutamate1-semialdehyde ⇌ 5-Aminolevulinate  (cytosol)
   Genes: acij:JS278_00695

11. 5-Aminolevulinate hydro-lyase(adding 5-aminolevulinate and (rxn28081_c), EC 4.2.1.24
   2 5-Aminolevulinate → 2 H2O + H+ + Porphobilinogen  (cytosol)
   Genes: acij:JS278_00696

12. (4-[2-carboxyethyl]-3-[carboxymethyl]pyrrol-2-yl)methyltransferase (hydrolysing) (rxn30743_c), EC 2.5.1.61, 4.3.1.8
   4 Porphobilinogen + H2O → Hydroxymethylbilane + 4 NH3  (cytosol)
   Genes: prv:G7070_11440

13. Uroporphyrinogen Iii Decarboxylase (rxn27432_c), EC 4.1.1.37
   4 H+ + UroporphyrinogenIII → 4 CO2 + CoproporphyrinogenIII  (cytosol)
   Genes: tfl:RPIT_04720

14. Coproporphyrinogen-Iii:S-Adenosyl-L-Methionine Oxidoreductase(Decarboxylating) (rxn32318_c), EC 1.3.98.3, 1.3.99.22
   CoproporphyrinogenIII + 2 S-Adenosyl-L-methionine ⇌ 2 CO2 + 2 L-Methionine + ProtoporphyrinogenIX + 2 5'-Deoxyadenosine  (cytosol)
   Genes: sti:Sthe_2394

15. Protoporphyrinogen Oxidase (Ppox) (rxn31241_c), EC 1.3.3.4
   2 ProtoporphyrinogenIX + 3 O2 ⇌ 2 Protoporphyrin + 6 H2O  (cytosol)
   Genes: prv:G7070_11445 or lxx:Lxx01060

16. Magnesium-protoporphyrin IX chelatase (rxn38539_c), EC 6.6.1.1
   Mg + H2O + ATP + Protoporphyrin ⇌ Mg-protoporphyrin IX + ADP + Phosphate + 3 H+  (cytosol)
   Genes: hnv:DDQ68_09685 or mka:MK0192

17. protoporphyrinogen IX:menaquinone oxidoreductase (rxn16331_c), EC 1.3.5.3
   ProtoporphyrinogenIX + 3 mql7 ⇌ Protoporphyrin + 3 Menaquinol  (cytosol)
   Genes: avc:NCTC10951_01015

18. FCLT (rxn30378_c), EC 4.99.1.1
   Fe2+ + Protoporphyrin ⇌ Heme + 2 H+  (cytosol)
   Genes: soo:FBF35_02515

19. RXN-10642 (rxn35415_c), EC 4.1.1.37
   UroporphyrinogenI + 4 H+ → CoproporphyrinogenI + 4 CO2  (cytosol)
   Genes: tfl:RPIT_04720

Genes: bpsa:BBU_1201, cya:CYA_1205, fpr:FP2_02770, fpa:FPR_29210, pth:PTH_0951, fpra:CG447_11805, kal:KALB_1452, lgo:JCM16774_2166, aai:AARI_27360, prv:G7070_11445, lxx:Lxx01060, hnv:DDQ68_09685, mka:MK0192, avc:NCTC10951_01015, acij:JS278_00695, sti:Sthe_2394, prv:G7070_11440, mwo:MWSIV6_1163, cpeg:CPELA_03320, cgk:CGERO_07715, tfl:RPIT_04720, acij:JS278_00696, soo:FBF35_02515